Aromatic amino acid biosynthesis in Miniimonas S16

Genome GCF_003074035.1 (Actinomycetota); 17 of 23 orthologous groups present.

- AroG2, 3-deoxy-D-arabino-heptulosonate 7-phosphate (DAHP) synthase (COG3200; EC 2.5.1.54): DCS86_RS01570 (WP_108717546.1, 453 aa)
  D-erythrose 4-phosphate + phosphoenolpyruvate + H2O = 7-phospho-2-dehydro-3-deoxy-D-arabino-heptonate + phosphate
- AroB, 3-dehydroquinate synthetase (COG0337; EC 4.2.3.4): DCS86_RS01025 (WP_108717467.1, 369 aa)
  7-phospho-2-dehydro-3-deoxy-D-arabino-heptonate = 3-dehydroquinate + phosphate
- AroD, 3-dehydroquinate dehydratase (COG0710; EC 4.2.1.10): DCS86_RS00815 (WP_159096319.1, 256 aa)
  3-dehydroquinate = 3-dehydroshikimate + H2O
- AroE, Shikimate 5-dehydrogenase (COG0169; EC 1.1.1.25): DCS86_RS01045 (WP_234417633.1, 274 aa)
  shikimate + NADP(+) = 3-dehydroshikimate + NADPH + H(+)
- AroK, Shikimate kinase (COG0703; EC 2.7.1.71): DCS86_RS00810 (WP_108719867.1, 170 aa), DCS86_RS01030 (WP_108717468.1, 211 aa)
  shikimate + ATP = 3-phosphoshikimate + ADP + H(+)
- AroA, 5-enolpyruvylshikimate-3-phosphate synthase (COG0128; EC 2.5.1.19): DCS86_RS04045 (WP_108717922.1, 475 aa)
  3-phosphoshikimate + phosphoenolpyruvate = 5-O-(1-carboxyvinyl)-3-phosphoshikimate + phosphate
- AroC, Chorismate synthase (COG0082; EC 4.2.3.5): DCS86_RS01035 (WP_108717469.1, 395 aa)
  5-O-(1-carboxyvinyl)-3-phosphoshikimate = chorismate + phosphate
- PheA, Chorismate mutase (COG1605; EC 5.4.99.5): DCS86_RS14365 (WP_108720254.1, 93 aa)
  chorismate = prephenate
- PheA2, Prephenate dehydratase (COG0077; EC 4.2.1.51): DCS86_RS07675 (WP_108718507.1, 799 aa)
  prephenate + H(+) = 3-phenylpyruvate + CO2 + H2O
- TyrA, Prephenate dehydrogenase (COG0287; EC 1.3.1.12): DCS86_RS00190 (WP_108717337.1, 379 aa), DCS86_RS07675 (WP_108718507.1, 799 aa)
  prephenate + NAD(+) = 3-(4-hydroxyphenyl)pyruvate + CO2 + NADH
- TrpE, Anthranilate/para-aminobenzoate synthases component I (COG0147): DCS86_RS15985 (WP_108719825.1, 522 aa)
- PabA, Anthranilate/para-aminobenzoate synthase component II (glutamine amidotransferase) (COG0512): DCS86_RS08635 (WP_108718660.1, 233 aa)
- TrpD, Anthranilate phosphoribosyltransferase glycosyltransferase domain (COG0547; EC 2.4.2.18): DCS86_RS01610 (WP_108717552.1, 349 aa)
  N-(5-phospho-beta-D-ribosyl)anthranilate + diphosphate = 5-phospho-alpha-D-ribose 1-diphosphate + anthranilate
- TrpC, Indole-3-glycerol phosphate synthase (COG0134; EC 4.1.1.48): DCS86_RS16010 (WP_108719829.1, 270 aa)
  1-(2-carboxyphenylamino)-1-deoxy-D-ribulose 5-phosphate + H(+) = (1S,2R)-1-C-(indol-3-yl)glycerol 3-phosphate + CO2 + H2O
- TrpA, Tryptophan synthase alpha chain (COG0159; EC 4.2.1.20): DCS86_RS16020 (WP_108719830.1, 288 aa)
  (1S,2R)-1-C-(indol-3-yl)glycerol 3-phosphate + L-serine = D-glyceraldehyde 3-phosphate + L-tryptophan + H2O
- TrpB, Tryptophan synthase beta chain (COG0133; EC 4.2.1.20): DCS86_RS16015 (WP_108720314.1, 443 aa)
  (1S,2R)-1-C-(indol-3-yl)glycerol 3-phosphate + L-serine = D-glyceraldehyde 3-phosphate + L-tryptophan + H2O
- TrpB2, Predicted alternative tryptophan synthase beta-subunit (paralog of TrpB) (COG1350; EC 4.2.1.20): DCS86_RS03425 (WP_108717828.1, 436 aa)
  (1S,2R)-1-C-(indol-3-yl)glycerol 3-phosphate + L-serine = D-glyceraldehyde 3-phosphate + L-tryptophan + H2O
Not found in this genome: AroGA (COG2876), AroG1 (COG0722), AroQ (COG0757), AroK2 (COG1685), AroH (COG4401), TrpF (COG0135)
